Fatty acid biosynthesis - Fervidibacillus albus
KEGG pathway faf00061
Organism: Fervidibacillus albus (Prokaryotes > Bacteria > Bacilli > Fervidibacillus)
Projected from a reference pathway through KEGG orthologs, so not all of it need apply to this organism.
Only part of this genome's gene assignments is listed here.
Class: Metabolism > Lipid metabolism

[Fatty acid biosynthesis, elongation (module M00083, complete in this genome)]
Step 1: Acetyl-[acyl-carrier protein] + Malonyl-[acyl-carrier protein] => Acetoacetyl-[acp]. Acetyl-[acyl-carrier protein] + Malonyl-[acyl-carrier protein] <=> Acetoacetyl-[acp] + CO2 + Acyl-carrier protein (R04355, EC 2.3.1.179). Catalysed by 3-oxoacyl-[acyl-carrier-protein] synthase II: fabF (OE104_08370).
Step 2: Acetoacetyl-[acp] <=> (3R)-3-Hydroxybutanoyl-[acyl-carrier protein]. Reaction R04533.
Step 3: (3R)-3-Hydroxybutanoyl-[acyl-carrier protein] <=> But-2-enoyl-[acyl-carrier protein]. (3R)-3-Hydroxybutanoyl-[acyl-carrier protein] <=> But-2-enoyl-[acyl-carrier protein] + H2O (R04428, EC 4.2.1.59). Catalysed by 3-hydroxyacyl-[acyl-carrier-protein] dehydratase: fabZ (OE104_14370).
Step 4: But-2-enoyl-[acyl-carrier protein] <=> Butyryl-[acp]. Butyryl-[acp] + NAD+ <=> But-2-enoyl-[acyl-carrier protein] + NADH + H+ (R04429, EC 1.3.1.9). Catalysed by enoyl-[acyl-carrier protein] reductase I: fabI (OE104_08260). Alternatively: Butyryl-[acp] + NADP+ <=> But-2-enoyl-[acyl-carrier protein] + NADPH + H+ (R04430, EC 1.3.1.10). Catalysed by enoyl-[acyl-carrier protein] reductase I: fabI.
Step 5: Butyryl-[acp] + Malonyl-[acyl-carrier protein] => 3-Oxohexanoyl-[acp]. Butyryl-[acp] + Malonyl-[acyl-carrier protein] <=> 3-Oxohexanoyl-[acp] + CO2 + Acyl-carrier protein (R04952, EC 2.3.1.179). Catalysed by 3-oxoacyl-[acyl-carrier-protein] synthase II: fabF.
Step 6: 3-Oxohexanoyl-[acp] <=> (3R)-3-Hydroxyhexanoyl-[acyl-carrier protein]. Reaction R04953.
Step 7: (3R)-3-Hydroxyhexanoyl-[acyl-carrier protein] <=> trans-Hex-2-enoyl-[acp]. (3R)-3-Hydroxyhexanoyl-[acyl-carrier protein] <=> trans-Hex-2-enoyl-[acp] + H2O (R04954, EC 4.2.1.59). Catalysed by 3-hydroxyacyl-[acyl-carrier-protein] dehydratase: fabZ.
Step 8: trans-Hex-2-enoyl-[acp] <=> Hexanoyl-[acp]. Hexanoyl-[acp] + NAD+ <=> trans-Hex-2-enoyl-[acp] + NADH + H+ (R04955, EC 1.3.1.9). Catalysed by enoyl-[acyl-carrier protein] reductase I: fabI. Alternatively: Hexanoyl-[acp] + NADP+ <=> trans-Hex-2-enoyl-[acp] + NADPH + H+ (R04956, EC 1.3.1.10). Catalysed by enoyl-[acyl-carrier protein] reductase I: fabI.
Step 9: Hexanoyl-[acp] + Malonyl-[acyl-carrier protein] => 3-Oxooctanoyl-[acp]. Hexanoyl-[acp] + Malonyl-[acyl-carrier protein] <=> 3-Oxooctanoyl-[acp] + CO2 + Acyl-carrier protein (R04957, EC 2.3.1.179). Catalysed by 3-oxoacyl-[acyl-carrier-protein] synthase II: fabF.
Step 10: 3-Oxooctanoyl-[acp] <=> (3R)-3-Hydroxyoctanoyl-[acyl-carrier protein]. Reaction R04536.
Step 11: (3R)-3-Hydroxyoctanoyl-[acyl-carrier protein] <=> trans-Oct-2-enoyl-[acp]. (3R)-3-Hydroxyoctanoyl-[acyl-carrier protein] <=> trans-Oct-2-enoyl-[acp] + H2O (R04537, EC 4.2.1.59). Catalysed by 3-hydroxyacyl-[acyl-carrier-protein] dehydratase: fabZ.
Step 12: trans-Oct-2-enoyl-[acp] <=> Octanoyl-[acp]. Octanoyl-[acp] + NAD+ <=> trans-Oct-2-enoyl-[acp] + NADH + H+ (R04958, EC 1.3.1.9). Catalysed by enoyl-[acyl-carrier protein] reductase I: fabI. Alternatively: Octanoyl-[acp] + NADP+ <=> trans-Oct-2-enoyl-[acp] + NADPH + H+ (R04959, EC 1.3.1.10). Catalysed by enoyl-[acyl-carrier protein] reductase I: fabI.
Step 13: Octanoyl-[acp] + Malonyl-[acyl-carrier protein] => 3-Oxodecanoyl-[acp]. Octanoyl-[acp] + Malonyl-[acyl-carrier protein] <=> 3-Oxodecanoyl-[acp] + CO2 + Acyl-carrier protein (R04960, EC 2.3.1.179). Catalysed by 3-oxoacyl-[acyl-carrier-protein] synthase II: fabF.
Step 14: 3-Oxodecanoyl-[acp] <=> (3R)-3-Hydroxydecanoyl-[acyl-carrier protein]. Reaction R04534.
Step 15: (3R)-3-Hydroxydecanoyl-[acyl-carrier protein] <=> trans-Dec-2-enoyl-[acp]. (3R)-3-Hydroxydecanoyl-[acyl-carrier protein] <=> trans-Dec-2-enoyl-[acp] + H2O (R04535, EC 4.2.1.59). Catalysed by 3-hydroxyacyl-[acyl-carrier-protein] dehydratase: fabZ.
Step 16: trans-Dec-2-enoyl-[acp] <=> Decanoyl-[acp]. Decanoyl-[acp] + NAD+ <=> trans-Dec-2-enoyl-[acp] + NADH + H+ (R04961, EC 1.3.1.9). Catalysed by enoyl-[acyl-carrier protein] reductase I: fabI. Alternatively: Decanoyl-[acp] + NADP+ <=> trans-Dec-2-enoyl-[acp] + NADPH + H+ (R04962, EC 1.3.1.10). Catalysed by enoyl-[acyl-carrier protein] reductase I: fabI.
Step 17: Decanoyl-[acp] + Malonyl-[acyl-carrier protein] => 3-Oxododecanoyl-[acp]. Decanoyl-[acp] + Malonyl-[acyl-carrier protein] <=> 3-Oxododecanoyl-[acp] + CO2 + Acyl-carrier protein (R04963, EC 2.3.1.179). Catalysed by 3-oxoacyl-[acyl-carrier-protein] synthase II: fabF.
Step 18: 3-Oxododecanoyl-[acp] <=> (3R)-3-Hydroxydodecanoyl-[acyl-carrier protein]. Reaction R04964.
Step 19: (3R)-3-Hydroxydodecanoyl-[acyl-carrier protein] <=> trans-Dodec-2-enoyl-[acp]. (3R)-3-Hydroxydodecanoyl-[acyl-carrier protein] <=> trans-Dodec-2-enoyl-[acp] + H2O (R04965, EC 4.2.1.59). Catalysed by 3-hydroxyacyl-[acyl-carrier-protein] dehydratase: fabZ.
Step 20: trans-Dodec-2-enoyl-[acp] <=> Dodecanoyl-[acyl-carrier protein]. Dodecanoyl-[acyl-carrier protein] + NAD+ <=> trans-Dodec-2-enoyl-[acp] + NADH + H+ (R04724, EC 1.3.1.9). Catalysed by enoyl-[acyl-carrier protein] reductase I: fabI. Alternatively: Dodecanoyl-[acyl-carrier protein] + NADP+ <=> trans-Dodec-2-enoyl-[acp] + NADPH + H+ (R04725, EC 1.3.1.10). Catalysed by enoyl-[acyl-carrier protein] reductase I: fabI.
Step 21: Dodecanoyl-[acyl-carrier protein] + Malonyl-[acyl-carrier protein] => 3-Oxotetradecanoyl-[acp]. Dodecanoyl-[acyl-carrier protein] + Malonyl-[acyl-carrier protein] <=> 3-Oxotetradecanoyl-[acp] + CO2 + Acyl-carrier protein (R04726, EC 2.3.1.179). Catalysed by 3-oxoacyl-[acyl-carrier-protein] synthase II: fabF.
Step 22: 3-Oxotetradecanoyl-[acp] <=> (3R)-3-Hydroxytetradecanoyl-[acyl-carrier protein]. Reaction R04566.
Step 23: (3R)-3-Hydroxytetradecanoyl-[acyl-carrier protein] <=> trans-Tetradec-2-enoyl-[acp]. (3R)-3-Hydroxytetradecanoyl-[acyl-carrier protein] <=> trans-Tetradec-2-enoyl-[acp] + H2O (R04568, EC 4.2.1.59). Catalysed by 3-hydroxyacyl-[acyl-carrier-protein] dehydratase: fabZ.
Step 24: trans-Tetradec-2-enoyl-[acp] <=> Tetradecanoyl-[acp]. Tetradecanoyl-[acp] + NAD+ <=> trans-Tetradec-2-enoyl-[acp] + NADH + H+ (R04966, EC 1.3.1.9). Catalysed by enoyl-[acyl-carrier protein] reductase I: fabI. Alternatively: Tetradecanoyl-[acp] + NADP+ <=> trans-Tetradec-2-enoyl-[acp] + NADPH + H+ (R04967, EC 1.3.1.10). Catalysed by enoyl-[acyl-carrier protein] reductase I: fabI.
Step 25: Tetradecanoyl-[acp] + Malonyl-[acyl-carrier protein] => 3-Oxohexadecanoyl-[acp]. Tetradecanoyl-[acp] + Malonyl-[acyl-carrier protein] <=> 3-Oxohexadecanoyl-[acp] + CO2 + Acyl-carrier protein (R04968, EC 2.3.1.179). Catalysed by 3-oxoacyl-[acyl-carrier-protein] synthase II: fabF.
Step 26: 3-Oxohexadecanoyl-[acp] <=> (3R)-3-Hydroxypalmitoyl-[acyl-carrier protein]. Reaction R04543.
Step 27: (3R)-3-Hydroxypalmitoyl-[acyl-carrier protein] <=> trans-Hexadec-2-enoyl-[acp]. (3R)-3-Hydroxypalmitoyl-[acyl-carrier protein] <=> trans-Hexadec-2-enoyl-[acp] + H2O (R04544, EC 4.2.1.59). Catalysed by 3-hydroxyacyl-[acyl-carrier-protein] dehydratase: fabZ.
Step 28: trans-Hexadec-2-enoyl-[acp] <=> Hexadecanoyl-[acp]. Hexadecanoyl-[acp] + NAD+ <=> trans-Hexadec-2-enoyl-[acp] + NADH + H+ (R04969, EC 1.3.1.9). Catalysed by enoyl-[acyl-carrier protein] reductase I: fabI. Alternatively: Hexadecanoyl-[acp] + NADP+ <=> trans-Hexadec-2-enoyl-[acp] + NADPH + H+ (R04970, EC 1.3.1.10). Catalysed by enoyl-[acyl-carrier protein] reductase I: fabI.

[Fatty acid biosynthesis, initiation (module M00082, complete in this genome)]
Step 1: Acetyl-CoA <=> Malonyl-CoA. ATP + Acetyl-CoA + HCO3- <=> ADP + Orthophosphate + Malonyl-CoA (R00742, EC 6.4.1.2). Catalysed by acetyl-CoA carboxylase, biotin carboxylase subunit: accC (OE104_03765); acetyl-CoA carboxylase carboxyl transferase subunit alpha: accA (OE104_02140); acetyl-CoA carboxylase carboxyl transferase subunit beta: accD (OE104_02135); acetyl-CoA carboxylase biotin carboxyl carrier protein: accB (OE104_03760).
Step 2: Malonyl-CoA => Malonyl-[acyl-carrier protein]. Malonyl-CoA + Acyl-carrier protein <=> CoA + Malonyl-[acyl-carrier protein] (R01626, EC 2.3.1.39). Catalysed by [acyl-carrier-protein] S-malonyltransferase: fabD (OE104_04985).
Step 3: From the substrate of step 1: Acetyl-CoA => Acetyl-[acyl-carrier protein]. Reaction R01624.
Step 4: Acetyl-[acyl-carrier protein] + Malonyl-[acyl-carrier protein] => Acetoacetyl-[acp]. Reaction R04355 (fabF), as in step 1 of module M00083.
  Alternative to steps 3-4: Acetyl-CoA + Malonyl-[acyl-carrier protein] => Acetoacetyl-[acp]. Acetyl-CoA + Malonyl-[acyl-carrier protein] <=> Acetoacetyl-[acp] + CoA + CO2 (R10707, EC 2.3.1.180). Catalysed by 3-oxoacyl-[acyl-carrier-protein] synthase III: OE104_08375.

[Further reactions]
  Hexadecanoic acid => Palmitoyl-CoA. ATP + Hexadecanoic acid + CoA <=> AMP + Palmitoyl-CoA + Diphosphate (R01280, EC 6.2.1.3). Catalysed by long-chain-fatty-acid---CoA ligase: OE104_02360.
  Acyl-[acyl-carrier protein] + Malonyl-[acyl-carrier protein] => 3-Oxoacyl-[acyl-carrier protein]. Acyl-[acyl-carrier protein] + Malonyl-[acyl-carrier protein] <=> 3-Oxoacyl-[acyl-carrier protein] + CO2 + Acyl-carrier protein (R02768, EC 2.3.1.179). Catalysed by 3-oxoacyl-[acyl-carrier-protein] synthase II: fabF.
  (3R)-3-Hydroxyacyl-[acyl-carrier protein] <=> trans-2,3-Dehydroacyl-[acyl-carrier protein]. (3R)-3-Hydroxyacyl-[acyl-carrier protein] <=> trans-2,3-Dehydroacyl-[acyl-carrier protein] + H2O (R10208, EC 4.2.1.59). Catalysed by 3-hydroxyacyl-[acyl-carrier-protein] dehydratase: fabZ.
  trans-2,3-Dehydroacyl-[acyl-carrier protein] <=> Acyl-[acyl-carrier protein]. Acyl-[acyl-carrier protein] + NAD+ <=> trans-2,3-Dehydroacyl-[acyl-carrier protein] + NADH + H+ (R01403, EC 1.3.1.9). Catalysed by enoyl-[acyl-carrier protein] reductase I: fabI.
  trans-2,3-Dehydroacyl-[acyl-carrier protein] <=> Acyl-[acyl-carrier protein]. Acyl-[acyl-carrier protein] + NADP+ <=> trans-2,3-Dehydroacyl-[acyl-carrier protein] + NADPH + H+ (R01404, EC 1.3.1.10). Catalysed by enoyl-[acyl-carrier protein] reductase I: fabI.
  Hexadecanoyl-[acp] + Malonyl-[acyl-carrier protein] => 3-Oxostearoyl-[acp]. Hexadecanoyl-[acp] + Malonyl-[acyl-carrier protein] <=> 3-Oxostearoyl-[acp] + Acyl-carrier protein + CO2 (R07762, EC 2.3.1.179). Catalysed by 3-oxoacyl-[acyl-carrier-protein] synthase II: fabF.
  (3R)-3-Hydroxyoctadecanoyl-[acyl-carrier protein] <=> (2E)-Octadecenoyl-[acp]. (3R)-3-Hydroxyoctadecanoyl-[acyl-carrier protein] <=> (2E)-Octadecenoyl-[acp] + H2O (R07764, EC 2.3.1.-, 4.2.1.-). Catalysed by 3-hydroxyacyl-[acyl-carrier-protein] dehydratase: fabZ.
  (2E)-Octadecenoyl-[acp] <=> Octadecanoyl-[acyl-carrier protein]. (2E)-Octadecenoyl-[acp] + NADH + H+ <=> Octadecanoyl-[acyl-carrier protein] + NAD+ (R07765, EC 1.3.1.9). Catalysed by enoyl-[acyl-carrier protein] reductase I: fabI.
  Long-chain fatty acid => Long-chain acyl-CoA. ATP + Long-chain fatty acid + CoA <=> AMP + Diphosphate + Long-chain acyl-CoA (R00390, EC 6.2.1.3). Catalysed by long-chain-fatty-acid---CoA ligase: OE104_02360.

[Modules complete in this genome]
  beta-Oxidation, acyl-CoA synthesis (M00086)
  Fatty acid biosynthesis, initiation (M00082)
  Fatty acid biosynthesis, elongation (M00083)
